Valine, leucine, and isoleucine metabolism in Corynebacterium efficiens YS 314
Subsystem of AGORA2 Corynebacterium efficiens YS 314, a genome-scale metabolic model of Corynebacterium efficiens YS 314, version 2.01. It holds 29 reactions and 23 genes.

- (R)-2,3-Dihydroxy-3-methylpentanoate + Nicotinamide adenine dinucleotide phosphate <-> (R)-3-Hydroxy-3-methyl-2-oxopentanoate + proton + Nicotinamide adenine dinucleotide phosphate - reduced in the cytosol. (R)-2,3-Dihydroxy-3-methylpentanoate:NADP+ oxidoreductase (EC 1.1.1.86), encoded by CE_RS06860.
- (S)-2-Aceto-2-hydroxybutanoate <-> (R)-3-Hydroxy-3-methyl-2-oxopentanoate in the cytosol. (S)-2-Aceto-2-hydroxybutanoate isomerase (EC 1.1.1.86, 5.4.99.3), encoded by CE_RS06860.
- dihydrolipoamide + Isovaleryl-CoA <-> S-(2-Methylbutanoyl)-dihydrolipoamide + Coenzyme A in the cytosol. 3-methylbutanoyl-CoA:enzyme N6-(dihydrolipoyl)lysine (EC 2.3.1.168), encoded by CE_RS10415.
- 2-methylbutanoyl-CoA(4-) + dihydrolipoamide <-> S-(2-Methylbutanoyl)-dihydrolipoamide + Coenzyme A in the cytosol. (S)-2-methylbutanoyl-CoA:enzyme N6-(dihydrolipoyl)lysine S-(2-methylbutanoyl)transferase (EC 2.3.1.168), encoded by CE_RS10415.
- Flavin adenine dinucleotide oxidized + Isovaleryl-CoA <-> 3-methylbut-2-enoyl-CoA(4-) + Flavin adenine dinucleotide reduced in the cytosol. 3-Methylbutanoyl-CoA:(acceptor) 2,3-oxidoreductase (EC 1.3.8.4), encoded by CE_RS01870.
- 2 isobutyryl-CoA(4-) + O2 -> 2 2-Methylprop-2-enoyl-CoA + 2 Water in the cytosol. acyl-CoA dehydrogenase (Isobutiryl-CoA) (EC 1.3.8.1), encoded by CE_RS06880.
- (R)-2,3-Dihydroxy-3-methylbutanoate -> 3-methyl-2-oxobutanoate + Water in the cytosol. dihydroxy-acid dehydratase (2,3-dihydroxy-3-methylbutanoate) (EC 4.2.1.9), encoded by CE_RS12070 or CE_RS06835.
- 3-Carboxy-3-hydroxy-4-methylpentanoate + Coenzyme A + proton <-> 3-methyl-2-oxobutanoate + Acetyl-CoA + Water in the cytosol. 3-methyl-2-oxobutanoate synthase (EC 2.3.3.13, 4.1.3.12), encoded by CE_RS01355.
- 2-Oxoglutarate + L-valine <-> 3-methyl-2-oxobutanoate + L-glutamate in the cytosol. Valine Transaminase (EC 2.6.1.42, 2.6.1.6), encoded by CE_RS10400.
- Pyruvate + L-valine <-> 3-methyl-2-oxobutanoate + L-alanine in the cytosol. Valine-pyruvate aminotransferase, reversible (EC 2.6.1.66), encoded by CE_RS12340.
- 2-Oxoglutarate + L-isoleucine <-> 3-methyl-2-oxopentanoate + L-glutamate in the cytosol. Isoleucine Transaminase (EC 2.6.1.42), encoded by CE_RS10400.
- 3-methyl-2-oxopentanoate + Coenzyme A + Nicotinamide adenine dinucleotide -> 2-methylbutanoyl-CoA(4-) + Carbon dioxide + Nicotinamide adenine dinucleotide - reduced in the cytosol. 2-oxoisovalerate dehydrogenase (acylating; 3-methyl-2-oxopentanoate) (EC 1.2.1.25), no gene assigned.
- 2 2-methylbutanoyl-CoA(4-) + O2 -> 2 2-methylcrotonoyl-CoA(4-) + 2 Water in the cytosol. (S)-2-methylbutanoyl-CoA:oxygen 2,3-oxidoreductase (EC 1.3.8.1), encoded by CE_RS06880.
- 2-Oxoglutarate + L-leucine <-> 4-methyl-2-oxopentanoate + L-glutamate in the cytosol. Leucine Transaminase (EC 2.6.1.42, 2.6.1.6, 2.6.1.67), encoded by CE_RS10400.
- (R)-2,3-Dihydroxy-3-methylpentanoate -> 3-methyl-2-oxopentanoate + Water in the cytosol. Dihydroxy-acid dehydratase (2,3-dihydroxy-3-methylpentanoate) (EC 4.2.1.9), encoded by CE_RS12070 or CE_RS06835.
- dihydrolipoamide + isobutyryl-CoA(4-) <-> S-(2-Methylpropanoyl)-dihydrolipoamide + Coenzyme A in the cytosol. 2-methylpropanoyl-coa[c]:enzyme N6-(dihydrolipoyl)lysine (EC 2.3.1.168), encoded by CE_RS10415.
- 3-hydroxy-2-methylpropanoate + Nicotinamide adenine dinucleotide -> 2-methyl-3-oxopropanoate + proton + Nicotinamide adenine dinucleotide - reduced in the cytosol. 3 hydroxyisobutyrate dehydrogenase (EC 1.1.1.31), encoded by CE_RS03735 or CE_RS13725 or CE_RS01865.
- 3-Carboxy-2-hydroxy-4-methylpentanoate + Nicotinamide adenine dinucleotide <-> 3-Carboxy-4-methyl-2-oxopentanoate + proton + Nicotinamide adenine dinucleotide - reduced in the cytosol. 3-isopropylmalate dehydrogenase (EC 1.1.1.85), encoded by CE_RS06930.
- 3-Carboxy-2-hydroxy-4-methylpentanoate <-> 2-Isopropylmaleate + Water in the cytosol. 3-isopropylmalate dehydratase (EC 4.2.1.33), encoded by CE_RS07155 or CE_RS07150 or (CE_RS07155 and CE_RS07150).
- 2-Isopropylmaleate + Water <-> 3-Carboxy-3-hydroxy-4-methylpentanoate in the cytosol. 2-isopropylmalate hydratase (EC 4.2.1.33), encoded by CE_RS07155 or CE_RS07150 or (CE_RS07150 and CE_RS07155).
- (R)-2,3-Dihydroxy-3-methylbutanoate + Nicotinamide adenine dinucleotide phosphate <-> (S)-2-Acetolactate + proton + Nicotinamide adenine dinucleotide phosphate - reduced in the cytosol. ketol-acid reductoisomerase (2,3-dihydroxy-3-methylbutanoate) (EC 1.1.1.86), encoded by CE_RS06860.
- (S)-2-Acetolactate + Thiamine diphosphate <-> Hydroxy ethyl Thiamin diphosphate + Pyruvate in the cytosol. 2-Acetolactate pyruvate-lyase (carboxylating) (EC 2.2.1.6), encoded by CE_RS06855 and CE_RS06850.
- 2-Oxobutanoate + Hydroxy ethyl Thiamin diphosphate <-> (S)-2-Aceto-2-hydroxybutanoate + Thiamine diphosphate in the cytosol. (S)-2-Aceto-2-hydroxybutanoate pyruvate-lyase (carboxylating) (EC 2.2.1.6), encoded by CE_RS06855 and CE_RS06850.
- proton + Pyruvate + Thiamine diphosphate -> Carbon dioxide + Hydroxy ethyl Thiamin diphosphate in the cytosol. pyruvatethiamin diphosphate acetaldehydetransferase (EC 2.2.1.6), encoded by (CE_RS06850 and CE_RS06855) or CE_RS10635.
- S-Acetyldihydrolipoamide + Thiamine diphosphate -> Hydroxy ethyl Thiamin diphosphate + lipoamide in the cytosol. Lipoamide synthase (EC 1.2.4.1), encoded by CE_RS10635.
- (S)-2-Acetolactate <-> 2-Oxo-3-hydroxyisovalerate in the cytosol. (S)-2-Acetolactate isomerase (EC 5.4.99.3, 1.1.1.86), encoded by CE_RS06860.
- (R)-2,3-Dihydroxy-3-methylbutanoate + Nicotinamide adenine dinucleotide phosphate <-> 2-Oxo-3-hydroxyisovalerate + proton + Nicotinamide adenine dinucleotide phosphate - reduced in the cytosol. ketol-acid reductoisomerase (2,3-dihydroxy-3-methylbutanoate) (EC 1.1.1.86), encoded by CE_RS06860.
- 2-methylacetoacetyl-CoA(4-) + Coenzyme A -> Acetyl-CoA + Propanoyl-CoA in the cytosol. 2-Methylacetyl-CoA thiolase (EC 2.3.1.16), encoded by CE_RS03780 or CE_RS11365.
- Acetoacetate + Succinyl-CoA -> Acetoacetyl-CoA + Succinate in the cytosol. 3-oxoacid CoA-transferase (Succinyl-CoA: acetoacetate) (EC 2.8.3.5), encoded by (CE_RS01880 or CE_RS06370) or (CE_RS06365 or CE_RS01880).